7-cyano-7-deazaguanine biosynthesis in Flavobacterium fontis

Class: Purine metabolism. Proteins placed by automatic annotation (unreviewed entries).

Member: 6-carboxytetrahydropterin synthase (EC 4.1.2.50). Genes: SAMN05444377_103175 (A0A1M4YNX5), SAMN05444377_11228 (A0A1M5CJJ2)
  7,8-dihydroneopterin 3'-triphosphate + H2O = 6-carboxy-5,6,7,8-tetrahydropterin + triphosphate + acetaldehyde + 2 H(+) [RHEA:27966]
Member: 7-carboxy-7-deazaguanine synthase (EC 4.3.99.3). Genes: queE (SAMN05444377_107146, A0A1M5B606)
  6-carboxy-5,6,7,8-tetrahydropterin + H(+) = 7-carboxy-7-carbaguanine + NH4(+) [RHEA:27974]
